Organism: Beta vulgaris
Source: MapMan bin assignment (PLAZA 5.0)

Genes assigned to this bin (3):
- EL10Ac5g12243
- EL10Ac7g18038
- EL10As8g23838

MapMan bin: Redox homeostasis > thiol-based redox regulation > methionine sulfoxide reductase activities > methionine S-enantiomer sulfoxide reductase (MsrA)
Identifier: 10.4.4.1
Parent bin: Redox homeostasis > thiol-based redox regulation > methionine sulfoxide reductase activities
